A KEGG organism pathway
Organism: Salinivibrio kushneri (Prokaryotes > Bacteria > other Gammaproteobacteria > Salinivibrio)
Genes are placed on KEGG's reference pathway by orthology. The organism may not use every step.

Reactions:
* 5-Oxopentanoate <=> Glutarate. 5-Oxopentanoate + NAD+ + H2O <=> Glutarate + NADH + H+ (R02401, EC 1.2.1.20). Catalysed by succinate-semialdehyde dehydrogenase / glutarate-semialdehyde dehydrogenase: FCN78_07470.
* (S)-2-Hydroxyglutarate => 2-Oxoglutarate. (S)-2-Hydroxyglutarate + Quinone <=> 2-Oxoglutarate + Hydroquinone (R12217, EC 1.1.5.13). Catalysed by (S)-2-hydroxyglutarate dehydrogenase: lhgO (FCN78_05935).
* Crotonoyl-CoA => (S)-3-Hydroxybutanoyl-CoA. (S)-3-Hydroxybutanoyl-CoA <=> Crotonoyl-CoA + H2O (R03026, EC 4.2.1.17). Catalysed by 3-hydroxyacyl-CoA dehydrogenase / enoyl-CoA hydratase / 3-hydroxybutyryl-CoA epimerase: fadJ (FCN78_09575); 3-hydroxyacyl-CoA dehydrogenase / enoyl-CoA hydratase / 3-hydroxybutyryl-CoA epimerase / enoyl-CoA isomerase: fadB (FCN78_00075).
* (S)-3-Hydroxybutanoyl-CoA <=> Acetoacetyl-CoA. (S)-3-Hydroxybutanoyl-CoA + NAD+ <=> Acetoacetyl-CoA + NADH + H+ (R01975, EC 1.1.1.35). Catalysed by 3-hydroxyacyl-CoA dehydrogenase / enoyl-CoA hydratase / 3-hydroxybutyryl-CoA epimerase: fadJ; 3-hydroxyacyl-CoA dehydrogenase / enoyl-CoA hydratase / 3-hydroxybutyryl-CoA epimerase / enoyl-CoA isomerase: fadB.
* Acetoacetyl-CoA => Acetyl-CoA. 2 Acetyl-CoA <=> CoA + Acetoacetyl-CoA (R00238, EC 2.3.1.9). Catalysed by acetyl-CoA C-acetyltransferase: FCN78_03130.
* L-Lysine <=> D-Lysine (R00460, EC 5.1.1.10). Catalysed by amino-acid racemase: alr (FCN78_11620).
* D-Lysine <=> 6-Amino-2-oxohexanoate (R13034). Catalysed by D-lysine oxidase: FCN78_06005.
* (R)-2-Hydroxyglutarate <=> 2-Oxoglutarate (R13036, EC 1.1.-.-). Catalysed by (R)-2-hydroxyglutarate dehydrogenase: FCN78_07645.
* [Dihydrolipoyllysine-residue succinyltransferase] S-glutaryldihydrolipoyllysine => Glutaryl-CoA. Glutaryl-CoA + Enzyme N6-(dihydrolipoyl)lysine <=> CoA + [Dihydrolipoyllysine-residue succinyltransferase] S-glutaryldihydrolipoyllysine (R02571, EC 2.3.1.61). Catalysed by 2-oxoglutarate dehydrogenase E2 component (dihydrolipoamide succinyltransferase): odhB (FCN78_04725).
* Enzyme N6-(dihydrolipoyl)lysine => Enzyme N6-(lipoyl)lysine. Enzyme N6-(dihydrolipoyl)lysine + NAD+ <=> Enzyme N6-(lipoyl)lysine + NADH + H+ (R07618, EC 1.8.1.4). Catalysed by dihydrolipoyl dehydrogenase: FCN78_01205, lpdA (FCN78_02235).
* 4-Trimethylammoniobutanal => 4-Trimethylammoniobutanoate. 4-Trimethylammoniobutanal + NAD+ + H2O <=> 4-Trimethylammoniobutanoate + NADH + H+ (R03283, EC 1.2.1.3). Catalysed by aldehyde dehydrogenase (NAD+): FCN78_06130.

Name of this pathway: Lysine degradation - Salinivibrio kushneri
KEGG pathway sks00310
Class: Metabolism > Amino acid metabolism
